A KEGG organism pathway
Organism: Methanothermococcus okinawensis (Prokaryotes > Archaea > Methanobacteriota > Methanothermococcus)
Genes are placed on KEGG's reference pathway by orthology. The organism may not use every step.

## Reaction sequence 1
(1) L-Glutamate => N-Acetyl-L-glutamate. Acetyl-CoA + L-Glutamate <=> CoA + N-Acetyl-L-glutamate (R00259, EC 2.3.1.1). Catalysed by glutamate N-acetyltransferase / amino-acid N-acetyltransferase: Metok_0513.
(2) N-Acetyl-L-glutamate => N-Acetyl-L-glutamate 5-phosphate. ATP + N-Acetyl-L-glutamate <=> ADP + N-Acetyl-L-glutamate 5-phosphate (R02649, EC 2.7.2.8). Catalysed by acetylglutamate kinase: Metok_0084.
(3) N-Acetyl-L-glutamate 5-phosphate => N-Acetyl-L-glutamate 5-semialdehyde. N-Acetyl-L-glutamate 5-semialdehyde + Orthophosphate + NADP+ <=> N-Acetyl-L-glutamate 5-phosphate + NADPH + H+ (R03443, EC 1.2.1.38). Catalysed by N-acetyl-gamma-glutamyl-phosphate reductase: Metok_0581.
(4) N-Acetyl-L-glutamate 5-semialdehyde => N-Acetylornithine. N-Acetylornithine + 2-Oxoglutarate <=> N-Acetyl-L-glutamate 5-semialdehyde + L-Glutamate (R02283, EC 2.6.1.11). Catalysed by acetylornithine/N-succinyldiaminopimelate aminotransferase: Metok_0857.
(5) N-Acetylornithine <=> L-Ornithine. N-Acetylornithine + L-Glutamate <=> L-Ornithine + N-Acetyl-L-glutamate (R02282, EC 2.3.1.35). Catalysed by glutamate N-acetyltransferase / amino-acid N-acetyltransferase: Metok_0513.

## Reaction sequence 2
(1) Carbamoyl phosphate + L-Ornithine => L-Citrulline. Carbamoyl phosphate + L-Ornithine <=> Orthophosphate + L-Citrulline (R01398, EC 2.1.3.3). Catalysed by ornithine carbamoyltransferase: Metok_1035.
(2) L-Citrulline + L-Aspartate => N-(L-Arginino)succinate. ATP + L-Citrulline + L-Aspartate <=> AMP + Diphosphate + N-(L-Arginino)succinate (R01954, EC 6.3.4.5). Catalysed by argininosuccinate synthase: Metok_0885.
(3) N-(L-Arginino)succinate => L-Arginine + Fumarate. N-(L-Arginino)succinate <=> Fumarate + L-Arginine (R01086, EC 4.3.2.1). Catalysed by argininosuccinate lyase: Metok_0739.

## Reaction sequence 3 (genes listed for only part of it)
(1) Ammonia => L-Glutamine. ATP + L-Glutamate + Ammonia <=> ADP + Orthophosphate + L-Glutamine (R00253, EC 6.3.1.2). Catalysed by glutamine synthetase: Metok_1129.
(2) L-Glutamine => Carbamoyl phosphate. 2 ATP + L-Glutamine + HCO3- + H2O <=> 2 ADP + Orthophosphate + L-Glutamate + Carbamoyl phosphate (R00575, EC 6.3.5.5). Catalysed by carbamoyl-phosphate synthase large subunit: Metok_0127, Metok_0128; carbamoyl-phosphate synthase small subunit: Metok_1567.
(3) Carbamoyl phosphate => L-Citrulline. Reaction R01398 (Metok_1035), as in step 1 of reaction sequence 2.
(4) L-Citrulline => N-(L-Arginino)succinate. Reaction R01954 (Metok_0885), as in step 2 of reaction sequence 2.
(5) N-(L-Arginino)succinate => L-Arginine. Reaction R01086 (Metok_0739), as in step 3 of reaction sequence 2.
(6) L-Arginine => CO2 + Ammonia. Reaction R13308. No gene is listed for this step.

## Further reactions
  L-Glutamate => LysW-L-glutamate. L-Glutamate + alpha-Aminoadipate carrier protein LysW + ATP <=> LysW-L-glutamate + ADP + Orthophosphate (R10929, EC 6.3.2.60). Catalysed by glutamate---[amino group carrier protein] ligase: Metok_1139.
  L-Glutamine => Ammonia. L-Glutamine + H2O <=> L-Glutamate + Ammonia (R00256, EC 3.5.1.2, 6.3.5.5). Catalysed by carbamoyl-phosphate synthase large subunit: Metok_0127, Metok_0128; carbamoyl-phosphate synthase small subunit: Metok_1567; phosphoribosylformylglycinamidine synthase subunit PurQ / glutaminase: Metok_1462.
  2-Oxoglutarate => L-Glutamate. L-Alanine + 2-Oxoglutarate <=> Pyruvate + L-Glutamate (R00258, EC 2.6.1.2). Catalysed by alanine-synthesizing transaminase: Metok_0205.
  2-Oxoglutarate => L-Glutamate. L-Aspartate + 2-Oxoglutarate <=> Oxaloacetate + L-Glutamate (R00355, EC 2.6.1.1). Catalysed by aspartate aminotransferase: Metok_0845.

Name of this pathway: Arginine biosynthesis - Methanothermococcus okinawensis
KEGG pathway mok00220
Class: Metabolism > Amino acid metabolism

## Modules complete in this genome
  Ornithine biosynthesis, glutamate => ornithine (M00028)
  Arginine biosynthesis, ornithine => arginine (M00844)
